# Chromatin organisation > nucleosome remodeling > other chromatin remodeling activities > Rad5/16-like group

Organism: Tripterygium wilfordii
Source: MapMan bin assignment (PLAZA 5.0)

Chromatin organisation > nucleosome remodeling > other chromatin remodeling activities > Rad5/16-like group > chromatin remodeling factor (Rad5) (5):
- TWI38G1977
- TWI53G0250
- TWI53G1761
- TWI74G0167
- TWI79G0233

Chromatin organisation > nucleosome remodeling > other chromatin remodeling activities > Rad5/16-like group > chromatin remodeling factor (Rad5-like) (1):
TWI75G1770

Chromatin organisation > nucleosome remodeling > other chromatin remodeling activities > Rad5/16-like group > chromatin remodeling factor (Ris1) (3):
- TWI38G1977
- TWI63G0042
- TWI74G1094

Identifier: 12.4.8.3
Parent bin: Chromatin organisation > nucleosome remodeling > other chromatin remodeling activities
Child terms with annotated genes: Chromatin organisation > nucleosome remodeling > other chromatin remodeling activities > Rad5/16-like group > chromatin remodeling factor (Rad5) (5); Chromatin organisation > nucleosome remodeling > other chromatin remodeling activities > Rad5/16-like group > chromatin remodeling factor (Rad5-like) (1); Chromatin organisation > nucleosome remodeling > other chromatin remodeling activities > Rad5/16-like group > chromatin remodeling factor (Ris1) (3)
